RNA biosynthesis > RNA polymerase II-dependent transcription > RNA polymerase-II phosphorylation/dephosphorylation > CTDK-I protein kinase complex > T-class cyclin regulatory component
Triticum turgidum, MapMan bin assignment (PLAZA 5.0)

Identifier: 15.3.2.1.2
Parent bin: RNA biosynthesis > RNA polymerase II-dependent transcription > RNA polymerase-II phosphorylation/dephosphorylation > CTDK-I protein kinase complex

Genes assigned to this bin (8):
TRITD2Bv1G169840, TRITD4Bv1G046370, TRITD4Av1G148920, TRITD4Bv1G046540, TRITD2Av1G206550, TRITD5Av1G063040, TRITD5Bv1G065410, TRITD4Av1G148490
